Pathway: Cadherin signaling - Anopheles moucheti
KEGG pathway amou04519
Organism: Anopheles moucheti (Eukaryotes > Animals > Insects > Diptera)
Projected from a reference pathway through KEGG orthologs, so not all of it need apply to this organism.
Only part of this genome's gene assignments is listed here.

## Interactions and regulation (reference wiring, genes placed by orthology)
  Key: -> activation, -| inhibition, => induced expression, =| repressed expression, --- binding, -+- dissociation, ..> indirect effect, -/- lost interaction, ... state change.
  the complex of Abi + HSPC300 + Hem + Sra-1 -> Arpc5 group (Arpc5, Arpc4, Arpc3A, Arpc1, Arp3, Arp2, Arpc2)
  Arpc5 group -> 128298423 [ACTB_G1] group (128298423 [ACTB_G1], 128298622 [ACTB_G1], 128298819 [ACTB_G1], 128298900 [ACTB_G1], 128299011 [ACTB_G1], 128299032 [ACTB_G1], 128299179 [ACTB_G1], 128300474 [ACTB_G1], 128304573 [ACTB_G1], 128307303 [ACTB_G1])
  wg group (wg, Wnt5, Wnt6, Wnt10, Wnt4, 128304005 [WNT4]) -> the complex of arr + fz2/fz/fz4
  the complex of arr + fz2/fz/fz4 -> dsh
  dsh -| the complex of sgg + Axn + 128306525 [APC]
  128299155 [CDH23] -+- p120ctn; arm
  p120ctn -> Vav
  p120ctn -| Rho1
  Vav -> Cdc42; RhoL group (RhoL, Mtl, Rac1, 128303162 [RAC1])
  Rho1 -> 128306833 [ROCK1]
  128306833 [ROCK1] -> IKKbeta (indirect effect)
  IKKbeta -> cact (phosphorylation)
  arm -> arm (indirect effect)
  arm -+- alpha-Cat
  arm -> the complex of 128309466 [TCF7L2] + nej
  alpha-Cat -| IKKbeta
  sgg -| arm (phosphorylation)
  Axn -> the complex of sgg + 128306525 [APC] + 128307236 [CSNK1A]
  128299155 [CDH23] --- arm; p120ctn
  128299155 [CDH23] -> Egfr; Cad96Ca
  p120ctn -> RhoGAPp190
  RhoGAPp190 -| Rho1
  arm --- alpha-Cat
  alpha-Cat --- jub; 128298423 [ACTB_G1] group; cno group (cno, pyd, Vinc, Actn)
  alpha-Cat -> the complex of kibra + Mer
  jub -> the complex of scalloped + yki (indirect effect)
  jub -| the complex of wts + mats
  the complex of wts + mats -| the complex of scalloped + yki (phosphorylation)
  cno group --- 128298423 [ACTB_G1] group
  kibra -> the complex of wts + mats
  Mer -> the complex of sav + hpo
  the complex of sav + hpo -> wts (phosphorylation)
  Tao -> lic (phosphorylation)
  lic -> 128299685 [P38] (phosphorylation)
  128299685 [P38] -> Tao
  Egfr -> Ras64B/Ras85D (indirect effect)
  Dsor1 -> rl (phosphorylation)
  the complex of Abi + HSPC300 + Hem + Sra-1 -> Arpc5 group
  128298423 [ACTB_G1] group -> Lcch3/128298815 [GABRA] (indirect effect)
  Sur-8 -> Ras64B/Ras85D
  Cad99C --- 128299155 [CDH23]
  128299155 [CDH23] --- Sans/128297514 [USH1C]
  Sans/128297514 [USH1C] --- Myo31DF group (Myo31DF, Myo61F, Myo95E, 128305915 [MYO7A])
  128299155 [CDH23] --- Cad99C
  Cad99C --- the complex of 128305434 [TMIE] + 128302509 [TMC] + Cib2
  wg group -> the complex of arr + fz2/fz/fz4
  the complex of arr + fz2/fz/fz4 -> arm (indirect effect)
  arm -> the complex of 128309466 [TCF7L2] + nej
  ds --- ft
  ft --- sdt; Gug
  stan --- the complex of stan + Vang
  kug --- Gug; Abi group (Abi, Hem, Sra-1, HSPC300); ena
  Wnt5 -> the complex of stan + fz2/fz/fz4
  the complex of stan + fz2/fz/fz4 -> the complex of dsh + dgo
  the complex of dsh + dgo -> DAAM
  the complex of dsh + dgo -> RhoL group (indirect effect)
  DAAM -+- Rho1
  Rho1 -> bsk/128305473 [JNK] (indirect effect)
  RhoL group -> bsk/128305473 [JNK] (indirect effect)

## Genes
  128304005: wingless-type MMTV integration site family, member 4 [K00408]
  Wnt5 (128300688): wingless-type MMTV integration site family, member 5 [K00444]
  Wnt6 (128301901): wingless-type MMTV integration site family, member 6 [K00445]
  Wnt4 (128303239): wingless-type MMTV integration site family, member 9 [K01064]
  Wnt10 (128305691): wingless-type MMTV integration site family, member 10 [K01357]
  128306525: adenomatous polyposis coli protein-like [K02085]
  arm (128306427): catenin beta 1 [K02105]
  Axn (128299509): axin 1 [K02157]
  dsh (128296709): segment polarity protein dishevelled [K02353]
  fz4 (128301558): frizzled 4 [K02354]
  fz2 (128297029): frizzled 5/8 [K02375]
  fz (128309920): frizzled 1/7 [K02432]
  arr (128310414): low density lipoprotein receptor-related protein 5/6 [K03068]
  sgg (128297457): protein kinase shaggy [K03083; EC 2.7.11.26]
  wg (128305293): wingless-type MMTV integration site family, member 1 [K03209]
  Egfr (128305654): epidermal growth factor receptor isoform X1 [K04361; EC 2.7.10.1]
  Cad96Ca (128310623): tyrosine kinase receptor Cad96Ca [K04362; EC 2.7.10.1]
  Dsor1 (128305964): dual specificity mitogen-activated protein kinase kinase dSOR1 [K04368; EC 2.7.12.2]
  rl (128301501): mitogen-activated protein kinase ERK-A [K04371; EC 2.7.11.24]
  RhoL (128297824): ras-like GTP-binding protein RhoL [K04392]
  Mtl (128298588): ras-related C3 botulinum toxin substrate 1 [K04392]
  128303162: ras-like GTP-binding protein RhoL [K04392]
  Rac1 (128305300): ras-related protein Rac1 [K04392]
  Cdc42 (128299902): cdc42 homolog [K04393]
  hpo (128301593): serine/threonine kinase 3 [K04412]
  Tao (128299680): serine/threonine-protein kinase Tao isoform X1 [K04429; EC 2.7.11.1]
  lic (128306624): dual specificity mitogen-activated protein kinase kinase 6 [K04432; EC 2.7.12.2]
  bsk (128303300): stress-activated protein kinase JNK isoform X1 [K04440; EC 2.7.11.24]
  128305473: stress-activated protein kinase JNK-like [K04440; EC 2.7.11.24]
  128299685: mitogen-activated protein kinase p38b-like [K04441; EC 2.7.11.24]
  128309466: transcription factor 7-like 2 [K04491]
  nej (128307169): histone lysine acetyltransferase CREBBP [K04498; EC 2.3.1.48]
  Psn (128309565): presenilin 1 [K04505; EC 3.4.23.-]
  Vang (128310729): vang-like [K04510]
  DAAM (128300965): disheveled-associated activator of morphogenesis 1 isoform X1 [K04512]
  Rho1 (128301438): ras-like GTP-binding protein Rho1 isoform X1 [K04513]
  128306833: rho-associated protein kinase 1 [K04514; EC 2.7.11.39]
  stan (128300208): cadherin EGF LAG seven-pass G-type receptor 1 [K04600]
  128307029: frizzled [K04690]
  cact (128305601): NF-kappa-B inhibitor alpha [K04734]
  dnt (128301198): tyrosine-protein kinase Dnt [K05128; EC 2.7.10.1]
  Drl-2 (128303499): tyrosine-protein kinase Dnt [K05128; EC 2.7.10.1]
  128298815: gamma-aminobutyric acid receptor alpha-like [K05175]
  Lcch3 (128306435): gamma-aminobutyric acid receptor subunit beta-like [K05181]
  Gug (128304787): arginine-glutamic acid dipeptide repeats protein [K05628]
  alpha-Cat (128297109): catenin alpha [K05691]
  128298423: actin-1 [K05692]
  128298622: actin, muscle-type A2-like [K05692]
  128298819: actin, muscle-type A2-like [K05692]
  128298900: actin-87E [K05692]
  128299011: actin-1-like [K05692]
  128299032: actin-3, muscle-specific-like [K05692]
  128299179: actin, indirect flight muscle-like [K05692]
  128300474: uncharacterized protein LOC128300474 [K05692]
  128304573: actin, muscle [K05692]
  128307303: actin-5C [K05692]
  Actn (128303045): alpha-actinin, sarcomeric isoform X1 [K05699]
  Vinc (128300909): vinculin isoform X1 [K05700]
  pyd (128305127): tight junction protein 1 [K05701]
  cno (128299384): afadin [K05702]
  Fak (128299157): uncharacterized protein LOC128299157 [K05725; EC 2.7.10.2]
  Vav (128300641): guanine nucleotide exchange factor VAV [K05730]
  RhoGAPp190 (128307448): glucocorticoid receptor DNA-binding factor 1 [K05732]
  ena (128299275): enabled [K05746]
  Sra-1 (128306457): cytoplasmic FMR1-interacting protein [K05749]
  Hem (128300826): NCK-associated protein 1 [K05750]
  Abi (128306916): abl interactor 2 [K05751]
  HSPC300 (128303418): chromosome 3 open reading frame 10 [K05752]
  Arpc5 (128303776): actin related protein 2/3 complex, subunit 5 [K05754]
  Arpc4 (128302162): actin related protein 2/3 complex, subunit 4 [K05755]
  Arpc3A (128309377): actin related protein 2/3 complex, subunit 3 [K05756]
  Arpc1 (128301679): actin related protein 2/3 complex, subunit 1A/1B [K05757]
  Arpc2 (128305432): actin related protein 2/3 complex, subunit 2 [K05758]
  sdt (128299848): MAGUK p55 subfamily member 5 [K06091]
  pen-2 (128304290): presenilin enhancer 2 [K06170]
  Nct (128297058): nicastrin [K06171]
  aph-1 (128300969): gamma-secretase subunit APH-1 [K06172]
  Pp1-87B (128297303): serine/threonine-protein phosphatase alpha-2 isoform isoform X1 [K06269; EC 3.1.3.16]
  flw (128299663): serine/threonine-protein phosphatase PP1-beta catalytic subunit isoform X1 [K06269; EC 3.1.3.16]
  14-3-3epsilon (128299624): 14-3-3 protein epsilon isoform X1 [K06630]
  mats (128310019): MOB kinase activator 1 [K06685]
  128301286: uncharacterized protein LOC128301286 [K06704; EC 3.4.24.81]
  kuz (128305951): disintegrin and metalloproteinase domain-containing protein 10 homolog [K06704; EC 3.4.24.81]
  128299155: cadherin 23 [K06813]
  IKKbeta (128301461): inhibitor of nuclear factor kappa-B kinase subunit beta [K07209; EC 2.7.11.10]
  Ras85D (128299410): GTPase KRas [K07827]
  Ras64B (128298980): ras-like protein 2 [K07830]
  wts (128309527): serine/threonine-protein kinase Warts [K08791; EC 2.7.11.1]
  128307236: casein kinase I-like [K08957; EC 2.7.11.1]
  scalloped (128307317): transcriptional enhancer factor [K09448]
  Myo31DF (128302321): unconventional myosin ID [K10356]
  Myo61F (128309638): unconventional myosin IC [K10356]
  Myo95E (128310882): unconventional myosin-Ib [K10356]
  128305915: myosin-VIIa-like [K10359]
  14-3-3zeta (128304014): 14-3-3 protein zeta isoform X1 [K16197]
  Cad99C (128296789): protocadherin-15 [K16500]
  kug (128298920): fat-like cadherin-related tumor suppressor homolog [K16506]
  ds (128300603): protocadherin-16/23 [K16507]
  ft (128304750): protocadherin Fat 4 [K16669]
  jub (128309427): LIM domain-containing protein jub [K16682]
  Mer (128300488): merlin [K16684]
  kibra (128306831): protein KIBRA [K16685]
  sav (128310723): scaffold protein salvador [K16686]
  yki (128305427): transcriptional coactivator YAP1 [K16687]
  Arp2 (128306385): actin-related protein 2 isoform X1 [K17260]
  Arp3 (128305903): actin-related protein 3 [K18584]
  Sur-8 (128299750): leucine-rich repeat protein SHOC2 [K19613]
  dgo (128306726): ankyrin repeat domain-containing protein 6 [K21435]
  128297514: harmonin [K21877]
  Sans (128305646): Usher syndrome type-1G protein [K21878]
  128302509: transmembrane channel-like protein [K21988]
  p120ctn (128299264): catenin delta-2 [K23491]
  Cib2 (128304432): calcium and integrin-binding protein 2 [K23837]
  128305434: transmembrane inner ear expressed protein [K23907]
